Pathway: Pyrimidine metabolism - Glossina fuscipes (tsetse fly)
KEGG pathway gfs00240
Organism: Glossina fuscipes (tsetse fly) (Eukaryotes > Animals > Insects > Diptera)
Derived from the reference map by orthology, which does not show that the pathway is active here.
Class: Metabolism > Nucleotide metabolism

Pyrimidine degradation, uracil => beta-alanine, thymine => 3-aminoisobutanoate (module M00046, complete in this genome):
(1) Uracil <=> 5,6-Dihydrouracil. 5,6-Dihydrouracil + NADP+ <=> Uracil + NADPH + H+ (R00978, EC 1.3.1.2). Catalysed by dihydropyrimidine dehydrogenase (NADP+): su(r) (119637535).
(2) 5,6-Dihydrouracil <=> 3-Ureidopropionate. 5,6-Dihydrouracil + H2O <=> 3-Ureidopropionate (R02269, EC 3.5.2.2). Catalysed by dihydropyrimidinase: CRMP (119638068).
(3) 3-Ureidopropionate => beta-Alanine. 3-Ureidopropionate + H2O <=> beta-Alanine + CO2 + Ammonia (R00905, EC 3.5.1.6). Catalysed by beta-ureidopropionase: 119635722.
(4) New starting compound: Thymine <=> (R)-5,6-Dihydrothymine. (R)-5,6-Dihydrothymine + NADP+ <=> Thymine + NADPH + H+ (R01415, EC 1.3.1.2). Catalysed by dihydropyrimidine dehydrogenase (NADP+): su(r).
(5) (R)-5,6-Dihydrothymine <=> (R)-3-Ureidoisobutyrate. (R)-5,6-Dihydrothymine + H2O <=> (R)-3-Ureidoisobutyrate (R03055, EC 3.5.2.2). Catalysed by dihydropyrimidinase: CRMP.
(6) (R)-3-Ureidoisobutyrate => (R)-3-Amino-2-methylpropanoate. (R)-3-Ureidoisobutyrate + H2O <=> (R)-3-Amino-2-methylpropanoate + CO2 + Ammonia (R04666, EC 3.5.1.6). Catalysed by beta-ureidopropionase: 119635722.

Pyrimidine deoxyribonucleotide biosynthesis, UDP => dTTP (module M00938, complete in this genome):
(1) UDP => dUDP. dUDP + Thioredoxin disulfide + H2O <=> Thioredoxin + UDP (R02018, EC 1.17.4.1). Catalysed by ribonucleoside-diphosphate reductase subunit M1: 119632567, 119638893; ribonucleoside-diphosphate reductase subunit M2: RnrS (119636537).
(2) dUDP <=> dUTP. ATP + dUDP <=> ADP + dUTP (R02331, EC 2.7.4.6). Catalysed by nucleoside-diphosphate kinase: 119634332, 119634459, 119635115, awd (119638412), nmdyn-D7 (119639610), nmdyn-D6 (119642005).
(3) dUTP => dUMP. dUTP + H2O <=> dUMP + Diphosphate (R02100, EC 3.6.1.23). Catalysed by dUTP diphosphatase: dUTPase (119633619).
(4) dUMP => dTMP. dUMP + 5,10-Methylenetetrahydrofolate <=> Dihydrofolate + dTMP (R02101, EC 2.1.1.45). Catalysed by thymidylate synthase: 119644087, 119644098.
(5) dTMP => dTDP. ATP + dTMP <=> ADP + dTDP (R02094, EC 2.7.4.9). Catalysed by dTMP kinase: 119633073, 119642515.
(6) dTDP <=> dTTP. ATP + dTDP <=> ADP + dTTP (R02093, EC 2.7.4.6). Catalysed by nucleoside-diphosphate kinase: 119634332, 119634459, 119635115, awd, nmdyn-D7, nmdyn-D6.

Pyrimidine ribonucleotide biosynthesis, UMP => UDP/UTP,CDP/CTP (module M00052, complete in this genome):
(1) UMP <=> UDP. ATP + UMP <=> ADP + UDP (R00158, EC 2.7.4.14). Catalysed by UMP-CMP kinase: Dak1 (119638389).
(2) UDP <=> UTP. ATP + UDP <=> ADP + UTP (R00156, EC 2.7.4.6). Catalysed by nucleoside-diphosphate kinase: 119634332, 119634459, 119635115, awd, nmdyn-D7, nmdyn-D6.
(3) UTP => CTP. ATP + UTP + Ammonia <=> ADP + Orthophosphate + CTP (R00571, EC 6.3.4.2). Catalysed by CTP synthase: 119645146. Alternatively: ATP + UTP + L-Glutamine + H2O <=> ADP + Orthophosphate + CTP + L-Glutamate (R00573, EC 6.3.4.2). Catalysed by CTP synthase: 119645146.
(4) CTP <=> CDP. ATP + CDP <=> ADP + CTP (R00570, EC 2.7.4.6). Catalysed by nucleoside-diphosphate kinase: 119634332, 119634459, 119635115, awd, nmdyn-D7, nmdyn-D6.

Deoxyribonucleotide biosynthesis, ADP/GDP/CDP/UDP => dATP/dGTP/dCTP/dUTP (module M00053, complete in this genome):
(1) ADP => dADP. dADP + Thioredoxin disulfide + H2O <=> Thioredoxin + ADP (R02017, EC 1.17.4.1). Catalysed by ribonucleoside-diphosphate reductase subunit M1: 119632567, 119638893; ribonucleoside-diphosphate reductase subunit M2: RnrS.
(2) dADP => dATP. ATP + dADP <=> ADP + dATP (R01137, EC 2.7.4.6). Catalysed by nucleoside-diphosphate kinase: 119634332, 119634459, 119635115, awd, nmdyn-D7, nmdyn-D6.
(3) New starting compound: GDP => dGDP. dGDP + Thioredoxin disulfide + H2O <=> GDP + Thioredoxin (R02019, EC 1.17.4.1). Catalysed by ribonucleoside-diphosphate reductase subunit M1: 119632567, 119638893; ribonucleoside-diphosphate reductase subunit M2: RnrS.
(4) dGDP => dGTP. ATP + dGDP <=> ADP + dGTP (R01857, EC 2.7.4.6). Catalysed by nucleoside-diphosphate kinase: 119634332, 119634459, 119635115, awd, nmdyn-D7, nmdyn-D6.
(5) New starting compound: CDP => dCDP. dCDP + Thioredoxin disulfide + H2O <=> Thioredoxin + CDP (R02024, EC 1.17.4.1). Catalysed by ribonucleoside-diphosphate reductase subunit M1: 119632567, 119638893; ribonucleoside-diphosphate reductase subunit M2: RnrS.
(6) dCDP <=> dCTP. ATP + dCDP <=> ADP + dCTP (R02326, EC 2.7.4.6). Catalysed by nucleoside-diphosphate kinase: 119634332, 119634459, 119635115, awd, nmdyn-D7, nmdyn-D6.
(7) New starting compound: UDP => dUDP. Reaction R02018 (119632567, 119638893, RnrS), as in step 1 of module M00938.
(8) dUDP <=> dUTP. Reaction R02331 (119634332, 119634459, 119635115, awd, nmdyn-D7, nmdyn-D6), as in step 2 of module M00938.

De novo pyrimidine biosynthesis, glutamine (+ PRPP) => UMP (module M00051, partly present):
(1) L-Glutamine => Carbamoyl phosphate. 2 ATP + L-Glutamine + HCO3- + H2O <=> 2 ADP + Orthophosphate + L-Glutamate + Carbamoyl phosphate (R00575, EC 6.3.5.5). Catalysed by carbamoyl-phosphate synthase / aspartate carbamoyltransferase / dihydroorotase: rudimentary (119641137).
(2) Carbamoyl phosphate => N-Carbamoyl-L-aspartate. Carbamoyl phosphate + L-Aspartate <=> Orthophosphate + N-Carbamoyl-L-aspartate (R01397, EC 2.1.3.2). Catalysed by carbamoyl-phosphate synthase / aspartate carbamoyltransferase / dihydroorotase: rudimentary.
(3) N-Carbamoyl-L-aspartate <=> (S)-Dihydroorotate. (S)-Dihydroorotate + H2O <=> N-Carbamoyl-L-aspartate (R01993, EC 3.5.2.3). Catalysed by carbamoyl-phosphate synthase / aspartate carbamoyltransferase / dihydroorotase: rudimentary.
(4) (S)-Dihydroorotate <=> Orotate. (S)-Dihydroorotate + Quinone <=> Orotate + Hydroquinone (R01868, EC 1.3.5.2). Catalysed by dihydroorotate dehydrogenase: Dhod (119638481).
(5) Orotate + 5-Phospho-alpha-D-ribose 1-diphosphate <=> Orotidine 5'-phosphate. Orotidine 5'-phosphate + Diphosphate <=> Orotate + 5-Phospho-alpha-D-ribose 1-diphosphate (R01870, EC 2.4.2.10). Catalysed by uridine monophosphate synthetase: r-l (119638181).
(6) Orotidine 5'-phosphate => UMP. Orotidine 5'-phosphate <=> UMP + CO2 (R00965, EC 4.1.1.23). Catalysed by uridine monophosphate synthetase: r-l.

Further reactions:
UMP => Uridine. UMP + H2O <=> Uridine + Orthophosphate (R00963, EC 3.1.3.5). Catalysed by 5'-nucleotidase: Nt5b (119637688), 119642825; 5'-nucleotidase: 119644501, 119644502.
Uridine => UMP. ATP + Uridine <=> ADP + UMP (R00964, EC 2.7.1.48). Catalysed by uridine kinase: l(2)k01209 (119637018), Uck (119638423).
Uracil <=> Pseudouridine 5'-phosphate. Uracil + D-Ribose 5-phosphate <=> Pseudouridine 5'-phosphate + H2O (R01055, EC 4.2.1.70). Catalysed by pseudouridylate synthase / pseudouridine kinase: 119640403.
Uridine => UMP. UTP + Uridine <=> UDP + UMP (R00967). Catalysed by uridine kinase: l(2)k01209, Uck.
Uridine => UMP. GTP + Uridine <=> GDP + UMP (R00968, EC 2.7.1.48). Catalysed by uridine kinase: l(2)k01209, Uck.
Uridine => UMP. ITP + Uridine <=> IDP + UMP (R00970). Catalysed by uridine kinase: l(2)k01209, Uck.
Uridine <=> Uracil. Uridine + Orthophosphate <=> Uracil + alpha-D-Ribose 1-phosphate (R01876, EC 2.4.2.3). Catalysed by uridine phosphorylase: 119640799, 119640837.
Uridine => UMP. dGTP + Uridine <=> dGDP + UMP (R01880). Catalysed by uridine kinase: l(2)k01209, Uck.
Uridine => UMP. dTTP + Uridine <=> dTDP + UMP (R02097). Catalysed by uridine kinase: l(2)k01209, Uck.
Uridine => UMP. dCTP + Uridine <=> dCDP + UMP (R02327). Catalysed by uridine kinase: l(2)k01209, Uck.
Uridine => UMP. dUTP + Uridine <=> dUDP + UMP (R02332). Catalysed by uridine kinase: l(2)k01209, Uck.
UDP => UMP. UDP + H2O <=> UMP + Orthophosphate (R00155, EC 3.6.1.6). Catalysed by ectonucleoside triphosphate diphosphohydrolase 5/6: NTPase (119634017); soluble calcium-activated nucleotidase 1: 119631712.
dUMP => dUDP. ATP + dUMP <=> ADP + dUDP (R02098, EC 2.7.4.9). Catalysed by dTMP kinase: 119633073, 119642515.
dUMP => Deoxyuridine. dUMP + H2O <=> Deoxyuridine + Orthophosphate (R02102, EC 3.1.3.5). Catalysed by 5'-nucleotidase: Nt5b, 119642825; 5'-nucleotidase: 119644501, 119644502.
Deoxyuridine => dUMP. ATP + Deoxyuridine <=> ADP + dUMP (R02099, EC 2.7.1.145). Catalysed by deoxynucleoside kinase: 119639424.
Deoxyuridine <=> Uracil. Deoxyuridine + Orthophosphate <=> Uracil + 2-Deoxy-D-ribose 1-phosphate (R02484, EC 2.4.2.3). Catalysed by uridine phosphorylase: 119640799, 119640837.
dTMP => Thymidine. dTMP + H2O <=> Thymidine + Orthophosphate (R01569, EC 3.1.3.5). Catalysed by 5'-nucleotidase: Nt5b, 119642825; 5'-nucleotidase: 119644501, 119644502.
Thymidine => dTMP. ATP + Thymidine <=> ADP + dTMP (R01567, EC 2.7.1.145). Catalysed by deoxynucleoside kinase: 119639424.
Cytidine => CMP. ATP + Cytidine <=> ADP + CMP (R00513, EC 2.7.1.48). Catalysed by uridine kinase: l(2)k01209, Uck.
CMP => Cytidine. CMP + H2O <=> Cytidine + Orthophosphate (R00511, EC 3.1.3.5, 3.1.3.91). Catalysed by 5'-nucleotidase: Nt5b, 119642825; 5'-nucleotidase: 119644501, 119644502; 7-methylguanosine nucleotidase: cN-IIIB (119640332).
Cytidine => CMP. UTP + Cytidine <=> UDP + CMP (R00516). Catalysed by uridine kinase: l(2)k01209, Uck.
CMP <=> CDP. ATP + CMP <=> ADP + CDP (R00512, EC 2.7.4.14). Catalysed by UMP-CMP kinase: Dak1.
dCMP => dUMP. dCMP + H2O <=> dUMP + Ammonia (R01663, EC 3.5.4.12). Catalysed by dCMP deaminase: 119632112.
dCMP => Deoxycytidine. dCMP + H2O <=> Deoxycytidine + Orthophosphate (R01664, EC 3.1.3.5). Catalysed by 5'-nucleotidase: Nt5b, 119642825; 5'-nucleotidase: 119644501, 119644502.
Deoxycytidine => dCMP. ATP + Deoxycytidine <=> ADP + dCMP (R01666, EC 2.7.1.145). Catalysed by deoxynucleoside kinase: 119639424.
dCMP <=> dCDP. ATP + dCMP <=> ADP + dCDP (R01665, EC 2.7.4.14). Catalysed by UMP-CMP kinase: Dak1.
2'-Deoxy-5-hydroxymethylcytidine-5'-diphosphate => 2'-Deoxy-5-hydroxymethylcytidine-5'-triphosphate. 2'-Deoxy-5-hydroxymethylcytidine-5'-diphosphate + ATP <=> 2'-Deoxy-5-hydroxymethylcytidine-5'-triphosphate + ADP (R00139, EC 2.7.4.6). Catalysed by nucleoside-diphosphate kinase: 119634332, 119634459, 119635115, awd, nmdyn-D7, nmdyn-D6.
Deoxycytidine => Deoxyuridine. Deoxycytidine + H2O <=> Deoxyuridine + Ammonia (R02485, EC 3.5.4.5). Catalysed by cytidine deaminase: 119638472, 119642832.
Cytidine => CMP. GTP + Cytidine <=> GDP + CMP (R00517, EC 2.7.1.48). Catalysed by uridine kinase: l(2)k01209, Uck.
Cytidine => CMP. dATP + Cytidine <=> dADP + CMP (R01548). Catalysed by uridine kinase: l(2)k01209, Uck.
Cytidine => Uridine. Cytidine + H2O <=> Uridine + Ammonia (R01878, EC 3.5.4.5). Catalysed by cytidine deaminase: 119638472, 119642832.
Cytidine => CMP. dGTP + Cytidine <=> dGDP + CMP (R02091). Catalysed by uridine kinase: l(2)k01209, Uck.
Cytidine => CMP. dCTP + Cytidine <=> dCDP + CMP (R02371). Catalysed by uridine kinase: l(2)k01209, Uck.
Cytidine => CMP. dUTP + Cytidine <=> dUDP + CMP (R02372). Catalysed by uridine kinase: l(2)k01209, Uck.
P1,P4-Bis(5'-uridyl) tetraphosphate => UTP. P1,P4-Bis(5'-uridyl) tetraphosphate + H2O <=> UTP + UMP (R00969, EC 3.6.1.17). Catalysed by bis(5'-nucleosidyl)-tetraphosphatase: Apf (119640545).
Pseudouridine => Pseudouridine 5'-phosphate. ATP + Pseudouridine <=> ADP + Pseudouridine 5'-phosphate (R03315, EC 2.7.1.83). Catalysed by pseudouridylate synthase / pseudouridine kinase: 119640403.

Compounds on the reference map, across all species:
UDP; DNA; RNA; CMP; CTP; L-Glutamine; UTP; Urea; beta-Alanine; UMP; Uracil; CDP; 5-Phospho-alpha-D-ribose 1-diphosphate; Carbamoyl phosphate; Thymine; Thymidine; 3-Oxopropanoate; dCMP; Orotate; Uridine; (S)-Dihydroorotate; dTDP; dTMP; dUMP; Cytosine; Malonate; 5,6-Dihydrouracil; N-Carbamoyl-L-aspartate; dCTP; dTTP; dUTP; Cytidine; Deoxyuridine; 2-Deoxy-D-ribose 1-phosphate; dCDP; Barbiturate; Deoxycytidine; 3',5'-Cyclic CMP; 3-Hydroxypropanoate; Orotidine 5'-phosphate; Pseudouridine 5'-phosphate; (R)-3-Amino-2-methylpropanoate; dUDP; 3'-UMP; Carbamate; Pseudouridine; Methylmalonate; 2',3'-Cyclic CMP; 2',3'-Cyclic UMP; 5-Methylcytosine; 3-Ureidopropionate; 5-Hydroxymethyldeoxycytidylate; 5-Methylbarbiturate; 3'-CMP; P1,P4-Bis(5'-uridyl) tetraphosphate; 2'-Deoxy-5-hydroxymethylcytidine-5'-diphosphate; 2'-Deoxy-5-hydroxymethylcytidine-5'-triphosphate; 3-Oxo-3-ureidopropanoate; (Z)-3-Ureidoacrylate peracid; (Z)-3-Peroxyaminoacrylate; Aminoacrylate; Ureidoacrylate; 3-Oxo-3-ureidoisobutyrate; (R)-5,6-Dihydrothymine; (R)-3-Ureidoisobutyrate; 3',5'-Cyclic UMP

Modules complete in this genome:
Pyrimidine degradation, uracil => beta-alanine, thymine => 3-aminoisobutanoate (M00046)
Pyrimidine ribonucleotide biosynthesis, UMP => UDP/UTP,CDP/CTP (M00052)
Deoxyribonucleotide biosynthesis, ADP/GDP/CDP/UDP => dATP/dGTP/dCTP/dUTP (M00053)
Pyrimidine deoxyribonucleotide biosynthesis, UDP => dTTP (M00938)

Related pathways:
Pentose phosphate pathway; Arginine biosynthesis; Alanine, aspartate and glutamate metabolism; Valine, leucine and isoleucine degradation; beta-Alanine metabolism
